Nitrate reduction (assimilation) in Mycobacterium avium subsp. hominissuis

Class: Nitrogen metabolism. Proteins placed by automatic annotation (unreviewed entries).

Member: assimilatory sulfite reductase (ferredoxin) (EC 1.8.7.1). Genes: DFS55_01890 (A0A3B6X3A3)
  hydrogen sulfide + 6 oxidized [2Fe-2S]-[ferredoxin] + 3 H2O = sulfite + 6 reduced [2Fe-2S]-[ferredoxin] + 7 H(+) [RHEA:23132]
